# Protein homeostasis > ubiquitin-proteasome system > membrane-associated protein degradation > inner nuclear membrane-associated protein degradation (INMAD) > substrate-to-CDC48 bridging factor (PUX3/4/5)

Organism: Oryza alta
Source: MapMan bin assignment (PLAZA 5.0)

Genes assigned to this bin (4):
GWHGAZTO029980 GWHGAZTO039755 GWHGAZTO079658 GWHGAZTO088505

Identifier: 19.2.4.5.1
Parent bin: Protein homeostasis > ubiquitin-proteasome system > membrane-associated protein degradation > inner nuclear membrane-associated protein degradation (INMAD)
